Fatty acid biosynthesis - Sphingomonas sanguinis
KEGG pathway ssag00061
Organism: Sphingomonas sanguinis (Prokaryotes > Bacteria > Alphaproteobacteria > Sphingomonas)
Derived from the reference map by orthology, which does not show that the pathway is active here.
Class: Metabolism > Lipid metabolism

[Fatty acid biosynthesis, elongation (module M00083, complete in this genome)]
Step 1: Acetyl-[acyl-carrier protein] + Malonyl-[acyl-carrier protein] => Acetoacetyl-[acp]. Acetyl-[acyl-carrier protein] + Malonyl-[acyl-carrier protein] <=> Acetoacetyl-[acp] + CO2 + Acyl-carrier protein (R04355, EC 2.3.1.179). Catalysed by 3-oxoacyl-[acyl-carrier-protein] synthase II: fabF (KV697_03505).
Step 2: Acetoacetyl-[acp] <=> (3R)-3-Hydroxybutanoyl-[acyl-carrier protein]. (3R)-3-Hydroxybutanoyl-[acyl-carrier protein] + NADP+ <=> Acetoacetyl-[acp] + NADPH + H+ (R04533, EC 1.1.1.100). Catalysed by 3-oxoacyl-[acyl-carrier protein] reductase: KV697_00595, KV697_00925, fabG (KV697_03515), KV697_15695.
Step 3: (3R)-3-Hydroxybutanoyl-[acyl-carrier protein] <=> But-2-enoyl-[acyl-carrier protein]. (3R)-3-Hydroxybutanoyl-[acyl-carrier protein] <=> But-2-enoyl-[acyl-carrier protein] + H2O (R04428, EC 4.2.1.59). Catalysed by 3-hydroxyacyl-[acyl-carrier-protein] dehydratase: fabZ (KV697_19205).
Step 4: But-2-enoyl-[acyl-carrier protein] <=> Butyryl-[acp]. Butyryl-[acp] + NAD+ <=> But-2-enoyl-[acyl-carrier protein] + NADH + H+ (R04429, EC 1.3.1.9). Catalysed by enoyl-[acyl-carrier protein] reductase I: fabI (KV697_09015); enoyl-[acyl-carrier protein] reductase II: KV697_11945. Alternatively: Butyryl-[acp] + NADP+ <=> But-2-enoyl-[acyl-carrier protein] + NADPH + H+ (R04430, EC 1.3.1.10). Catalysed by enoyl-[acyl-carrier protein] reductase I: fabI.
Step 5: Butyryl-[acp] + Malonyl-[acyl-carrier protein] => 3-Oxohexanoyl-[acp]. Butyryl-[acp] + Malonyl-[acyl-carrier protein] <=> 3-Oxohexanoyl-[acp] + CO2 + Acyl-carrier protein (R04952, EC 2.3.1.179). Catalysed by 3-oxoacyl-[acyl-carrier-protein] synthase II: fabF.
Step 6: 3-Oxohexanoyl-[acp] <=> (3R)-3-Hydroxyhexanoyl-[acyl-carrier protein]. (3R)-3-Hydroxyhexanoyl-[acyl-carrier protein] + NADP+ <=> 3-Oxohexanoyl-[acp] + NADPH + H+ (R04953, EC 1.1.1.100). Catalysed by 3-oxoacyl-[acyl-carrier protein] reductase: KV697_00595, KV697_00925, fabG, KV697_15695.
Step 7: (3R)-3-Hydroxyhexanoyl-[acyl-carrier protein] <=> trans-Hex-2-enoyl-[acp]. (3R)-3-Hydroxyhexanoyl-[acyl-carrier protein] <=> trans-Hex-2-enoyl-[acp] + H2O (R04954, EC 4.2.1.59). Catalysed by 3-hydroxyacyl-[acyl-carrier-protein] dehydratase: fabZ.
Step 8: trans-Hex-2-enoyl-[acp] <=> Hexanoyl-[acp]. Hexanoyl-[acp] + NAD+ <=> trans-Hex-2-enoyl-[acp] + NADH + H+ (R04955, EC 1.3.1.9). Catalysed by enoyl-[acyl-carrier protein] reductase I: fabI; enoyl-[acyl-carrier protein] reductase II: KV697_11945. Alternatively: Hexanoyl-[acp] + NADP+ <=> trans-Hex-2-enoyl-[acp] + NADPH + H+ (R04956, EC 1.3.1.10). Catalysed by enoyl-[acyl-carrier protein] reductase I: fabI.
Step 9: Hexanoyl-[acp] + Malonyl-[acyl-carrier protein] => 3-Oxooctanoyl-[acp]. Hexanoyl-[acp] + Malonyl-[acyl-carrier protein] <=> 3-Oxooctanoyl-[acp] + CO2 + Acyl-carrier protein (R04957, EC 2.3.1.179). Catalysed by 3-oxoacyl-[acyl-carrier-protein] synthase II: fabF.
Step 10: 3-Oxooctanoyl-[acp] <=> (3R)-3-Hydroxyoctanoyl-[acyl-carrier protein]. (3R)-3-Hydroxyoctanoyl-[acyl-carrier protein] + NADP+ <=> 3-Oxooctanoyl-[acp] + NADPH + H+ (R04536, EC 1.1.1.100). Catalysed by 3-oxoacyl-[acyl-carrier protein] reductase: KV697_00595, KV697_00925, fabG, KV697_15695.
Step 11: (3R)-3-Hydroxyoctanoyl-[acyl-carrier protein] <=> trans-Oct-2-enoyl-[acp]. (3R)-3-Hydroxyoctanoyl-[acyl-carrier protein] <=> trans-Oct-2-enoyl-[acp] + H2O (R04537, EC 4.2.1.59). Catalysed by 3-hydroxyacyl-[acyl-carrier-protein] dehydratase: fabZ.
Step 12: trans-Oct-2-enoyl-[acp] <=> Octanoyl-[acp]. Octanoyl-[acp] + NAD+ <=> trans-Oct-2-enoyl-[acp] + NADH + H+ (R04958, EC 1.3.1.9). Catalysed by enoyl-[acyl-carrier protein] reductase I: fabI; enoyl-[acyl-carrier protein] reductase II: KV697_11945. Alternatively: Octanoyl-[acp] + NADP+ <=> trans-Oct-2-enoyl-[acp] + NADPH + H+ (R04959, EC 1.3.1.10). Catalysed by enoyl-[acyl-carrier protein] reductase I: fabI.
Step 13: Octanoyl-[acp] + Malonyl-[acyl-carrier protein] => 3-Oxodecanoyl-[acp]. Octanoyl-[acp] + Malonyl-[acyl-carrier protein] <=> 3-Oxodecanoyl-[acp] + CO2 + Acyl-carrier protein (R04960, EC 2.3.1.179). Catalysed by 3-oxoacyl-[acyl-carrier-protein] synthase II: fabF.
Step 14: 3-Oxodecanoyl-[acp] <=> (3R)-3-Hydroxydecanoyl-[acyl-carrier protein]. (3R)-3-Hydroxydecanoyl-[acyl-carrier protein] + NADP+ <=> 3-Oxodecanoyl-[acp] + NADPH (R04534, EC 1.1.1.100). Catalysed by 3-oxoacyl-[acyl-carrier protein] reductase: KV697_00595, KV697_00925, fabG, KV697_15695.
Step 15: (3R)-3-Hydroxydecanoyl-[acyl-carrier protein] <=> trans-Dec-2-enoyl-[acp]. (3R)-3-Hydroxydecanoyl-[acyl-carrier protein] <=> trans-Dec-2-enoyl-[acp] + H2O (R04535, EC 4.2.1.59). Catalysed by 3-hydroxyacyl-[acyl-carrier-protein] dehydratase: fabZ.
Step 16: trans-Dec-2-enoyl-[acp] <=> Decanoyl-[acp]. Decanoyl-[acp] + NAD+ <=> trans-Dec-2-enoyl-[acp] + NADH + H+ (R04961, EC 1.3.1.9). Catalysed by enoyl-[acyl-carrier protein] reductase I: fabI; enoyl-[acyl-carrier protein] reductase II: KV697_11945. Alternatively: Decanoyl-[acp] + NADP+ <=> trans-Dec-2-enoyl-[acp] + NADPH + H+ (R04962, EC 1.3.1.10). Catalysed by enoyl-[acyl-carrier protein] reductase I: fabI.
Step 17: Decanoyl-[acp] + Malonyl-[acyl-carrier protein] => 3-Oxododecanoyl-[acp]. Decanoyl-[acp] + Malonyl-[acyl-carrier protein] <=> 3-Oxododecanoyl-[acp] + CO2 + Acyl-carrier protein (R04963, EC 2.3.1.179). Catalysed by 3-oxoacyl-[acyl-carrier-protein] synthase II: fabF.
Step 18: 3-Oxododecanoyl-[acp] <=> (3R)-3-Hydroxydodecanoyl-[acyl-carrier protein]. (3R)-3-Hydroxydodecanoyl-[acyl-carrier protein] + NADP+ <=> 3-Oxododecanoyl-[acp] + NADPH + H+ (R04964, EC 1.1.1.100). Catalysed by 3-oxoacyl-[acyl-carrier protein] reductase: KV697_00595, KV697_00925, fabG, KV697_15695.
Step 19: (3R)-3-Hydroxydodecanoyl-[acyl-carrier protein] <=> trans-Dodec-2-enoyl-[acp]. (3R)-3-Hydroxydodecanoyl-[acyl-carrier protein] <=> trans-Dodec-2-enoyl-[acp] + H2O (R04965, EC 4.2.1.59). Catalysed by 3-hydroxyacyl-[acyl-carrier-protein] dehydratase: fabZ.
Step 20: trans-Dodec-2-enoyl-[acp] <=> Dodecanoyl-[acyl-carrier protein]. Dodecanoyl-[acyl-carrier protein] + NAD+ <=> trans-Dodec-2-enoyl-[acp] + NADH + H+ (R04724, EC 1.3.1.9). Catalysed by enoyl-[acyl-carrier protein] reductase I: fabI; enoyl-[acyl-carrier protein] reductase II: KV697_11945. Alternatively: Dodecanoyl-[acyl-carrier protein] + NADP+ <=> trans-Dodec-2-enoyl-[acp] + NADPH + H+ (R04725, EC 1.3.1.10). Catalysed by enoyl-[acyl-carrier protein] reductase I: fabI.
Step 21: Dodecanoyl-[acyl-carrier protein] + Malonyl-[acyl-carrier protein] => 3-Oxotetradecanoyl-[acp]. Dodecanoyl-[acyl-carrier protein] + Malonyl-[acyl-carrier protein] <=> 3-Oxotetradecanoyl-[acp] + CO2 + Acyl-carrier protein (R04726, EC 2.3.1.179). Catalysed by 3-oxoacyl-[acyl-carrier-protein] synthase II: fabF.
Step 22: 3-Oxotetradecanoyl-[acp] <=> (3R)-3-Hydroxytetradecanoyl-[acyl-carrier protein]. (3R)-3-Hydroxytetradecanoyl-[acyl-carrier protein] + NADP+ <=> 3-Oxotetradecanoyl-[acp] + NADPH + H+ (R04566, EC 1.1.1.100). Catalysed by 3-oxoacyl-[acyl-carrier protein] reductase: KV697_00595, KV697_00925, fabG, KV697_15695.
Step 23: (3R)-3-Hydroxytetradecanoyl-[acyl-carrier protein] <=> trans-Tetradec-2-enoyl-[acp]. (3R)-3-Hydroxytetradecanoyl-[acyl-carrier protein] <=> trans-Tetradec-2-enoyl-[acp] + H2O (R04568, EC 4.2.1.59). Catalysed by 3-hydroxyacyl-[acyl-carrier-protein] dehydratase: fabZ.
Step 24: trans-Tetradec-2-enoyl-[acp] <=> Tetradecanoyl-[acp]. Tetradecanoyl-[acp] + NAD+ <=> trans-Tetradec-2-enoyl-[acp] + NADH + H+ (R04966, EC 1.3.1.9). Catalysed by enoyl-[acyl-carrier protein] reductase I: fabI; enoyl-[acyl-carrier protein] reductase II: KV697_11945. Alternatively: Tetradecanoyl-[acp] + NADP+ <=> trans-Tetradec-2-enoyl-[acp] + NADPH + H+ (R04967, EC 1.3.1.10). Catalysed by enoyl-[acyl-carrier protein] reductase I: fabI.
Step 25: Tetradecanoyl-[acp] + Malonyl-[acyl-carrier protein] => 3-Oxohexadecanoyl-[acp]. Tetradecanoyl-[acp] + Malonyl-[acyl-carrier protein] <=> 3-Oxohexadecanoyl-[acp] + CO2 + Acyl-carrier protein (R04968, EC 2.3.1.179). Catalysed by 3-oxoacyl-[acyl-carrier-protein] synthase II: fabF.
Step 26: 3-Oxohexadecanoyl-[acp] <=> (3R)-3-Hydroxypalmitoyl-[acyl-carrier protein]. (3R)-3-Hydroxypalmitoyl-[acyl-carrier protein] + NADP+ <=> 3-Oxohexadecanoyl-[acp] + NADPH + H+ (R04543, EC 1.1.1.100). Catalysed by 3-oxoacyl-[acyl-carrier protein] reductase: KV697_00595, KV697_00925, fabG, KV697_15695.
Step 27: (3R)-3-Hydroxypalmitoyl-[acyl-carrier protein] <=> trans-Hexadec-2-enoyl-[acp]. (3R)-3-Hydroxypalmitoyl-[acyl-carrier protein] <=> trans-Hexadec-2-enoyl-[acp] + H2O (R04544, EC 4.2.1.59). Catalysed by 3-hydroxyacyl-[acyl-carrier-protein] dehydratase: fabZ.
Step 28: trans-Hexadec-2-enoyl-[acp] <=> Hexadecanoyl-[acp]. Hexadecanoyl-[acp] + NAD+ <=> trans-Hexadec-2-enoyl-[acp] + NADH + H+ (R04969, EC 1.3.1.9). Catalysed by enoyl-[acyl-carrier protein] reductase I: fabI; enoyl-[acyl-carrier protein] reductase II: KV697_11945. Alternatively: Hexadecanoyl-[acp] + NADP+ <=> trans-Hexadec-2-enoyl-[acp] + NADPH + H+ (R04970, EC 1.3.1.10). Catalysed by enoyl-[acyl-carrier protein] reductase I: fabI.

[Fatty acid biosynthesis, initiation (module M00082, complete in this genome)]
Step 1: Acetyl-CoA <=> Malonyl-CoA. ATP + Acetyl-CoA + HCO3- <=> ADP + Orthophosphate + Malonyl-CoA (R00742, EC 6.4.1.2). Catalysed by acetyl-CoA carboxylase, biotin carboxylase subunit: accC (KV697_18695); acetyl-CoA carboxylase carboxyl transferase subunit alpha: KV697_03005; acetyl-CoA carboxylase carboxyl transferase subunit beta: accD (KV697_02395); acetyl-CoA carboxylase biotin carboxyl carrier protein: accB (KV697_18700).
Step 2: Malonyl-CoA => Malonyl-[acyl-carrier protein]. Malonyl-CoA + Acyl-carrier protein <=> CoA + Malonyl-[acyl-carrier protein] (R01626, EC 2.3.1.39). Catalysed by [acyl-carrier-protein] S-malonyltransferase: fabD (KV697_03525).
Step 3: From the substrate of step 1: Acetyl-CoA => Acetyl-[acyl-carrier protein]. Reaction R01624. No gene is listed for this step.
Step 4: Acetyl-[acyl-carrier protein] + Malonyl-[acyl-carrier protein] => Acetoacetyl-[acp]. Reaction R04355 (fabF), as in step 1 of module M00083.
  Alternative to steps 3-4: Acetyl-CoA + Malonyl-[acyl-carrier protein] => Acetoacetyl-[acp]. Acetyl-CoA + Malonyl-[acyl-carrier protein] <=> Acetoacetyl-[acp] + CoA + CO2 (R10707, EC 2.3.1.180). Catalysed by 3-oxoacyl-[acyl-carrier-protein] synthase III: KV697_13155.

[Further reactions]
  Hexadecanoic acid => Palmitoyl-CoA. ATP + Hexadecanoic acid + CoA <=> AMP + Palmitoyl-CoA + Diphosphate (R01280, EC 6.2.1.3). Catalysed by long-chain-fatty-acid---CoA ligase: KV697_04600, KV697_08365.
  Acyl-[acyl-carrier protein] + Malonyl-[acyl-carrier protein] => 3-Oxoacyl-[acyl-carrier protein]. Acyl-[acyl-carrier protein] + Malonyl-[acyl-carrier protein] <=> 3-Oxoacyl-[acyl-carrier protein] + CO2 + Acyl-carrier protein (R02768, EC 2.3.1.179). Catalysed by 3-oxoacyl-[acyl-carrier-protein] synthase II: fabF.
  3-Oxoacyl-[acyl-carrier protein] <=> (3R)-3-Hydroxyacyl-[acyl-carrier protein]. (3R)-3-Hydroxyacyl-[acyl-carrier protein] + NADP+ <=> 3-Oxoacyl-[acyl-carrier protein] + NADPH + H+ (R02767, EC 1.1.1.100). Catalysed by 3-oxoacyl-[acyl-carrier protein] reductase: KV697_00595, KV697_00925, fabG, KV697_15695.
  (3R)-3-Hydroxyacyl-[acyl-carrier protein] <=> trans-2,3-Dehydroacyl-[acyl-carrier protein]. (3R)-3-Hydroxyacyl-[acyl-carrier protein] <=> trans-2,3-Dehydroacyl-[acyl-carrier protein] + H2O (R10208, EC 4.2.1.59). Catalysed by 3-hydroxyacyl-[acyl-carrier-protein] dehydratase: fabZ.
  trans-2,3-Dehydroacyl-[acyl-carrier protein] <=> Acyl-[acyl-carrier protein]. Acyl-[acyl-carrier protein] + NAD+ <=> trans-2,3-Dehydroacyl-[acyl-carrier protein] + NADH + H+ (R01403, EC 1.3.1.9). Catalysed by enoyl-[acyl-carrier protein] reductase I: fabI; enoyl-[acyl-carrier protein] reductase II: KV697_11945.
  trans-2,3-Dehydroacyl-[acyl-carrier protein] <=> Acyl-[acyl-carrier protein]. Acyl-[acyl-carrier protein] + NADP+ <=> trans-2,3-Dehydroacyl-[acyl-carrier protein] + NADPH + H+ (R01404, EC 1.3.1.10). Catalysed by enoyl-[acyl-carrier protein] reductase I: fabI.
  Hexadecanoyl-[acp] + Malonyl-[acyl-carrier protein] => 3-Oxostearoyl-[acp]. Hexadecanoyl-[acp] + Malonyl-[acyl-carrier protein] <=> 3-Oxostearoyl-[acp] + Acyl-carrier protein + CO2 (R07762, EC 2.3.1.179). Catalysed by 3-oxoacyl-[acyl-carrier-protein] synthase II: fabF.
  3-Oxostearoyl-[acp] <=> (3R)-3-Hydroxyoctadecanoyl-[acyl-carrier protein]. 3-Oxostearoyl-[acp] + NADPH + H+ <=> (3R)-3-Hydroxyoctadecanoyl-[acyl-carrier protein] + NADP+ (R07763, EC 1.1.1.100). Catalysed by 3-oxoacyl-[acyl-carrier protein] reductase: KV697_00595, KV697_00925, fabG, KV697_15695.
  (3R)-3-Hydroxyoctadecanoyl-[acyl-carrier protein] <=> (2E)-Octadecenoyl-[acp]. (3R)-3-Hydroxyoctadecanoyl-[acyl-carrier protein] <=> (2E)-Octadecenoyl-[acp] + H2O (R07764, EC 2.3.1.-, 4.2.1.-). Catalysed by 3-hydroxyacyl-[acyl-carrier-protein] dehydratase: fabZ.
  (2E)-Octadecenoyl-[acp] <=> Octadecanoyl-[acyl-carrier protein]. (2E)-Octadecenoyl-[acp] + NADH + H+ <=> Octadecanoyl-[acyl-carrier protein] + NAD+ (R07765, EC 1.3.1.9). Catalysed by enoyl-[acyl-carrier protein] reductase I: fabI; enoyl-[acyl-carrier protein] reductase II: KV697_11945.
  Long-chain fatty acid => Long-chain acyl-CoA. ATP + Long-chain fatty acid + CoA <=> AMP + Diphosphate + Long-chain acyl-CoA (R00390, EC 6.2.1.3). Catalysed by long-chain-fatty-acid---CoA ligase: KV697_04600, KV697_08365.

[Other genes on the map]
  KV697_03510: acyl carrier protein [K02078]
  KV697_16685: acyl carrier protein [K02078]

[Modules complete in this genome]
  beta-Oxidation, acyl-CoA synthesis (M00086)
  Fatty acid biosynthesis, initiation (M00082)
  Fatty acid biosynthesis, elongation (M00083)
